# Phytohormone action > signalling peptides > CRP (cysteine-rich-peptide) category > RALF/RALFL-peptide activity

Organism: Capsicum annuum
Source: MapMan bin assignment (PLAZA 5.0)

Phytohormone action > signalling peptides > CRP (cysteine-rich-peptide) category > RALF/RALFL-peptide activity > RALF/RALFL-precursor polypeptide (14):
CAN.G665.20, CAN.G767.16, CAN.G213.12, CAN.G162.49, CAN.G162.48, CAN.G1081.3, CAN.G786.18, CAN.G185.13, CAN.G209.38, CAN.G370.56, CAN.G774.1, CAN.G128.125, CAN.G1565.19, CAN.G339.33

Phytohormone action > signalling peptides > CRP (cysteine-rich-peptide) category > RALF/RALFL-peptide activity > RALF-peptide receptor (CrRLK1L) (27):
- CAN.G1.60
- CAN.G2195.1
- CAN.G1602.7
- CAN.G241.22
- CAN.G1025.4
- CAN.G497.88
- CAN.G497.90
- CAN.G206.4
- CAN.G23.9
- CAN.G721.2
- CAN.G79.28
- CAN.G438.65
- CAN.G497.89
- CAN.G1481.3
- CAN.G1447.1
- CAN.G1110.46
- CAN.G1544.9
- CAN.G905.18
- CAN.G162.93
- CAN.G497.91
- CAN.G1280.34
- CAN.G1280.33
- CAN.G5.17
- CAN.G496.7
- CAN.G479.57
- CAN.G157.29
- CAN.G825.43

Phytohormone action > signalling peptides > CRP (cysteine-rich-peptide) category > RALF/RALFL-peptide activity > receptor CrRLK1L chaperone (LLG) (5):
- CAN.G337.87
- CAN.G578.1
- CAN.G623.69
- CAN.G623.70
- CAN.G82.12

Identifier: 11.10.2.4
Parent bin: Phytohormone action > signalling peptides > CRP (cysteine-rich-peptide) category
Child terms with annotated genes: Phytohormone action > signalling peptides > CRP (cysteine-rich-peptide) category > RALF/RALFL-peptide activity > RALF/RALFL-precursor polypeptide (14); Phytohormone action > signalling peptides > CRP (cysteine-rich-peptide) category > RALF/RALFL-peptide activity > RALF-peptide receptor (CrRLK1L) (27); Phytohormone action > signalling peptides > CRP (cysteine-rich-peptide) category > RALF/RALFL-peptide activity > receptor CrRLK1L chaperone (LLG) (5)
